Regulon: Tp4g28420 targets
Species: Thellungiella parvula
Database: PlantRegMap
Method: promoter scan with the factor's binding motif, no further support

Genes with the motif in their promoter (191):
Tp1g11560, Tp1g41270, Tp1g13260, Tp1g20610, Tp6g04510, Tp6g07900, Tp4g27540, Tp6g40920, Tp7g22310, Tp4g15760, Tp2g28270, Tp4g11450, Tp3g16150, Tp1g34070, Tp1g40330, Tp1g15070, Tp6g18750, Tp5g35210, Tp1g38530, Tp3g27650, Tp6g21150, Tp6g00340, Tp6g28900, Tp6g21300, Tp6g39990,
Tp7g00130, Tp2g08510, Tp1g13310, Tp5g12610, Tp1g28050, Tp2g08710, Tp5g23080, Tp1g13590, Tp2g18240, Tp7g05300, Tp7g27320, Tp1g21780, Tp1g14440, Tp2g09730, Tp4g29330, Tp1g40000, Tp2g05670, Tp7g24180, Tp7g18550, Tp2g00810, Tp5g04130, Tp1g24590, Tp5g12670, Tp5g20920, Tp2g12680,
Tp4g10490, Tp1g04590, Tp4g15710, Tp5g34490, Tp1g20560, Tp6g00230, Tp1g29500, Tp6g27820, Tp4g00710, Tp1g15060, Tp4g01490, Tp1g20940, Tp7g17610, Tp6g33680, Tp7g18320, Tp1g35170, Tp7g24120, Tp1g00090, Tp3g21420, Tp3g19710, Tp4g22410, Tp7g12120, Tp7g30830, Tp1g05950, Tp5g08060,
Tp3g01340, Tp2g29760, Tp7g19650, Tp6g03880, Tp1g05580, Tp2g12430, Tp7g33100, Tp5g26840, Tp6g25300, Tp6g26300, Tp7g16750, Tp4g27530, Tp3g20800, Tp7g02190, Tp6g26320, Tp6g01790, Tp1g23780, Tp7g17920, Tp7g12710, Tp4g08280, Tp7g14710, Tp7g35740, Tp4g13750, Tp4g25820, Tp5g31170,
Tp7g01130, Tp1g14150, Tp6g03080, Tp7g00900, Tp4g14660, Tp7g22660, Tp6g31170, Tp7g34600, Tp2g09620, Tp3g08720, Tp4g22060, Tp7g13050, Tp2g18600, Tp3g19300, Tp3g21410, Tp5g01180, Tp1g18650, Tp3g02540, Tp1g38260, Tp5g06730, Tp6g24690, Tp7g14050, Tp2g14370, Tp6g31690, Tp2g12140,
Tp4g21870, Tp1g10350, Tp2g28130, Tp6g37980, Tp7g25130, Tp2g22050, Tp2g04730, Tp1g39210, Tp5g32720, Tp1g17500, Tp1g14840, Tp2g29690, Tp5g26720, Tp6g27770, Tp7g18070, Tp3g14690, Tp1g01920, Tp7g05490, Tp2g23690, Tp5g32750, Tp3g28110, Tp7g30950, Tp6g38130, Tp5g35230, Tp5g23640,
Tp1g20930, Tp1g10560, Tp5g30920, Tp1g00630, Tp7g23800, Tp5g26850, Tp1g01910, Tp6g32960, Tp6g21000, Tp2g13030, Tp2g16770, Tp6g33030, Tp2g20450, Tp6g17740, Tp5g31140, Tp6g09560, Tp5g25990, Tp1g00490, Tp2g12040, Tp2g06550, Tp2g08920, Tp3g02550, Tp6g24120, Tp1g27910, Tp4g27850,
Tp6g33300, Tp6g25520, Tp2g29700, Tp7g15710, Tp4g24720, Tp6g06480, Tp6g03600, Tp1g24410, Tp7g22260, Tp6g12710, Tp2g01150, Tp1g36180, Tp1g19900, Tp3g07610, Tp4g16980, Tp6g30440
